Organism: Rheinheimera salexigens. Proteins placed by automatic annotation (unreviewed entries).

Other members. Genes: tyrA (BI198_06400, A0A1E7Q596)

Pathway: L-tyrosine biosynthesis (amino-acid biosynthesis) in Rheinheimera salexigens.
